A KEGG organism pathway
Organism: Frankia casuarinae (Prokaryotes > Bacteria > Actinomycetota > Frankia)
Derived from the reference map by orthology, which does not show that the pathway is active here.

Reaction sequence 1
Step 1: L-Serine <=> O-Acetyl-L-serine. L-Serine + Acetyl-CoA <=> O-Acetyl-L-serine + CoA (R00586, EC 2.3.1.30). Catalysed by serine O-acetyltransferase: Francci3_3842, Francci3_3942, Francci3_2426.
Step 2: O-Acetyl-L-serine + Hydrogen sulfide => L-Cysteine. O-Acetyl-L-serine + Hydrogen sulfide <=> L-Cysteine + Acetate (R00897, EC 2.5.1.47). Catalysed by cysteine synthase: Francci3_3460, Francci3_2427.

Reaction sequence 2 (genes listed for only part of it)
Step 1: L-Aspartate => 4-Phospho-L-aspartate. ATP + L-Aspartate <=> ADP + 4-Phospho-L-aspartate (R00480, EC 2.7.2.4). Catalysed by aspartate kinase: Francci3_0262, Francci3_2071.
Step 2: 4-Phospho-L-aspartate => L-Aspartate 4-semialdehyde. L-Aspartate 4-semialdehyde + Orthophosphate + NADP+ <=> 4-Phospho-L-aspartate + NADPH + H+ (R02291, EC 1.2.1.11). Catalysed by aspartate-semialdehyde dehydrogenase: Francci3_0261.
Step 3: L-Aspartate 4-semialdehyde <=> L-Homoserine. L-Homoserine + NAD+ <=> L-Aspartate 4-semialdehyde + NADH + H+ (R01773, EC 1.1.1.3). Catalysed by homoserine dehydrogenase: Francci3_3725. Alternatively: L-Homoserine + NADP+ <=> L-Aspartate 4-semialdehyde + NADPH + H+ (R01775, EC 1.1.1.3). Catalysed by homoserine dehydrogenase: Francci3_3725.
Step 4: L-Homoserine <=> O-Succinyl-L-homoserine. Succinyl-CoA + L-Homoserine <=> CoA + O-Succinyl-L-homoserine (R01777, EC 2.3.1.46). Catalysed by homoserine O-acetyltransferase/O-succinyltransferase: Francci3_2831; homoserine O-succinyltransferase/O-acetyltransferase: Francci3_2001.
Step 5: O-Succinyl-L-homoserine => L-Cystathionine. O-Succinyl-L-homoserine + L-Cysteine <=> L-Cystathionine + Succinate (R03260, EC 2.5.1.48). Catalysed by cystathionine gamma-synthase: Francci3_0374.
Step 6: From the product of step 3: L-Homoserine => O-Phospho-L-homoserine. ATP + L-Homoserine <=> ADP + O-Phospho-L-homoserine (R01771, EC 2.7.1.39). Catalysed by homoserine kinase: Francci3_3723.
Step 7: O-Phospho-L-homoserine => L-Cystathionine. Reaction R13363. No gene is listed for this step.
Step 8: L-Cystathionine => L-Homocysteine. Reaction R01286. No gene is listed for this step.
Step 9: L-Homocysteine => L-Methionine. 5-Methyltetrahydrofolate + L-Homocysteine <=> Tetrahydrofolate + L-Methionine (R00946, EC 2.1.1.13). Catalysed by 5-methyltetrahydrofolate--homocysteine methyltransferase: Francci3_0112. Alternatively: 5-Methyltetrahydropteroyltri-L-glutamate + L-Homocysteine <=> Tetrahydropteroyltri-L-glutamate + L-Methionine (R04405, EC 2.1.1.14). Catalysed by 5-methyltetrahydropteroyltriglutamate--homocysteine methyltransferase: Francci3_1991.

Reaction sequence 3 (genes listed for only part of it)
Step 1: L-Methionine => S-Adenosyl-L-methionine. Orthophosphate + Diphosphate + S-Adenosyl-L-methionine <=> ATP + L-Methionine + H2O (R00177, EC 2.5.1.6). Catalysed by S-adenosylmethionine synthetase: Francci3_2993, Francci3_3192.
Step 2: S-Adenosyl-L-methionine => S-Adenosyl-L-homocysteine. Reaction R04858. No gene is listed for this step.
Step 3: S-Adenosyl-L-homocysteine => L-Homocysteine. S-Adenosyl-L-homocysteine + H2O <=> Adenosine + L-Homocysteine (R00192, EC 3.13.2.1). Catalysed by adenosylhomocysteinase: Francci3_4454, Francci3_4092.
Step 4: L-Serine + L-Homocysteine => L-Cystathionine. L-Serine + L-Homocysteine <=> L-Cystathionine + H2O (R01290, EC 4.2.1.22). Catalysed by cystathionine beta-synthase: Francci3_0375.

Further reactions
  5'-Methylthioadenosine => 5-Methylthio-D-ribose. 5'-Methylthioadenosine + H2O <=> Adenine + 5-Methylthio-D-ribose (R01401, EC 3.2.2.9). Catalysed by adenosylhomocysteine nucleosidase: Francci3_1098.
  5'-Methylthioadenosine => S-Methyl-5-thio-D-ribose 1-phosphate. 5'-Methylthioadenosine + Orthophosphate <=> Adenine + S-Methyl-5-thio-D-ribose 1-phosphate (R01402, EC 2.4.2.28). Catalysed by purine-nucleoside/S-methyl-5'-thioadenosine phosphorylase / adenosine deaminase: Francci3_1419.
  S-Adenosyl-L-homocysteine => S-Ribosyl-L-homocysteine. S-Adenosyl-L-homocysteine + H2O <=> S-Ribosyl-L-homocysteine + Adenine (R00194, EC 3.2.2.9). Catalysed by adenosylhomocysteine nucleosidase: Francci3_1098.
  Methanethiol => L-Methionine. O-Acetyl-L-homoserine + Methanethiol <=> L-Methionine + Acetate (R00651, EC 2.5.1.49). Catalysed by O-acetylhomoserine (thiol)-lyase: Francci3_2830.
  L-Homoserine => O-Acetyl-L-homoserine. Acetyl-CoA + L-Homoserine <=> CoA + O-Acetyl-L-homoserine (R01776, EC 2.3.1.31). Catalysed by homoserine O-acetyltransferase/O-succinyltransferase: Francci3_2831; homoserine O-succinyltransferase/O-acetyltransferase: Francci3_2001.
  O-Acetyl-L-homoserine => L-Homocysteine. O-Acetyl-L-homoserine + Hydrogen sulfide <=> L-Homocysteine + Acetate (R01287, EC 2.5.1.49). Catalysed by O-acetylhomoserine (thiol)-lyase: Francci3_2830.
  O-Acetyl-L-homoserine => L-Homocysteine. O-Acetyl-L-homoserine + Thiosulfate + Thioredoxin + H+ <=> L-Homocysteine + Sulfite + Thioredoxin disulfide + Acetate (R02026). Catalysed by cystathionine gamma-synthase: Francci3_0374; O-acetylhomoserine (thiol)-lyase: Francci3_2830.
  O-Acetyl-L-homoserine => L-Cystathionine. O-Acetyl-L-homoserine + L-Cysteine <=> L-Cystathionine + Acetate (R03217, EC 2.5.1.48). Catalysed by cystathionine gamma-synthase: Francci3_0374.
  O-Succinyl-L-homoserine => 2-Oxobutanoate. O-Succinyl-L-homoserine + H2O <=> 2-Oxobutanoate + Succinate + Ammonia (R00999, EC 2.5.1.48). Catalysed by cystathionine gamma-synthase: Francci3_0374.
  2-Oxobutanoate <=> (S)-2-Aminobutanoate. (S)-2-Aminobutanoate + 2-Oxoglutarate <=> 2-Oxobutanoate + L-Glutamate (R10991, EC 2.6.1.42). Catalysed by branched-chain amino acid aminotransferase: Francci3_3631.
  (S)-2-Aminobutanoate => gamma-L-Glutamyl-L-2-aminobutyrate. ATP + L-Glutamate + (S)-2-Aminobutanoate <=> ADP + Orthophosphate + gamma-L-Glutamyl-L-2-aminobutyrate (R10993, EC 6.3.2.2). Catalysed by glutamate---cysteine ligase: Francci3_4511.
  O-Succinyl-L-homoserine => L-Homocysteine. O-Succinyl-L-homoserine + Hydrogen sulfide <=> L-Homocysteine + Succinate (R01288, EC 2.5.1.48, 2.5.1.-). Catalysed by cystathionine gamma-synthase: Francci3_0374; O-succinylhomoserine sulfhydrylase: Francci3_1998.
  3-Sulfino-L-alanine => 3-Sulfinylpyruvate. 3-Sulfino-L-alanine + 2-Oxoglutarate <=> 3-Sulfinylpyruvate + L-Glutamate (R02619, EC 2.6.1.1). Catalysed by aspartate aminotransferase: Francci3_0566.
  Mercaptopyruvate => Pyruvate. Mercaptopyruvate + Thioredoxin <=> Hydrogen sulfide + Pyruvate + Thioredoxin disulfide (R03105, EC 2.8.1.2). Catalysed by thiosulfate/3-mercaptopyruvate sulfurtransferase: Francci3_0449, Francci3_2415.
  L-Cysteine <=> Mercaptopyruvate. L-Cysteine + 2-Oxoglutarate <=> Mercaptopyruvate + Glutamate (R00896, EC 2.6.1.1). Catalysed by aspartate aminotransferase: Francci3_0566.
  L-Cysteate <=> 3-Sulfopyruvate. L-Cysteate + 2-Oxoglutarate <=> 3-Sulfopyruvate + L-Glutamate (R02433, EC 2.6.1.1). Catalysed by aspartate aminotransferase: Francci3_0566.
  O-Phospho-L-serine <=> 3-Phosphonooxypyruvate. O-Phospho-L-serine + 2-Oxoglutarate <=> 3-Phosphonooxypyruvate + L-Glutamate (R04173, EC 2.6.1.52). Catalysed by phosphoserine aminotransferase: Francci3_0082.
  3-Phosphonooxypyruvate <=> 3-Phospho-D-glycerate. 3-Phospho-D-glycerate + NAD+ <=> 3-Phosphonooxypyruvate + NADH + H+ (R01513, EC 1.1.1.95). Catalysed by D-3-phosphoglycerate dehydrogenase / 2-oxoglutarate reductase: Francci3_3637.
  O-Phospho-L-serine => L-Cysteine. O-Phospho-L-serine + Hydrogen sulfide <=> L-Cysteine + Orthophosphate (R07274, EC 2.5.1.47). Catalysed by cysteine synthase: Francci3_3460, Francci3_2427.
  (2R)-3-Sulfolactate <=> 3-Sulfopyruvate. (2R)-3-Sulfolactate + NAD+ <=> 3-Sulfopyruvate + NADH + H+ (R07136, EC 1.1.1.37). Catalysed by malate dehydrogenase: Francci3_3441.

This pathway is Cysteine and methionine metabolism - Frankia casuarinae.
KEGG pathway fra00270
Class: Metabolism > Amino acid metabolism

Modules complete in this genome
  Cysteine biosynthesis, serine => cysteine (M00021)
